FAD biosynthesis in Mesobacillus boroniphilus JCM 21738

Class: Cofactor biosynthesis. Proteins placed by automatic annotation (unreviewed entries).

Sub-pathway: FAD from FMN
Step 1 of 1: FAD synthase (EC 2.7.7.2). Genes: JCM21738_2184 (W4RNC8)
  FMN + ATP + H(+) = FAD + diphosphate [RHEA:17237]
Step 1 of 1: FAD synthase (EC 2.7.7.2); riboflavin kinase (EC 2.7.1.26). Genes: JCM21738_361 (W4RJE2)
  FMN + ATP + H(+) = FAD + diphosphate [RHEA:17237]
  riboflavin + ATP = FMN + ADP + H(+) [RHEA:14357]
